L-histidine biosynthesis in Vreelandella zhuhanensis

Class: Amino-acid biosynthesis. Proteins placed by automatic annotation (unreviewed entries).

Sub-pathway: L-histidine from 5-phospho-alpha-D-ribose 1-diphosphate
Step 1 of 9: ATP phosphoribosyltransferase (EC 2.4.2.17). Genes: hisG (GPM19_01240, A0A7X3GYD9)
  1-(5-phospho-beta-D-ribosyl)-ATP + diphosphate = 5-phospho-alpha-D-ribose 1-diphosphate + ATP [RHEA:18473]
Step 2 of 9: phosphoribosyl-ATP diphosphatase (EC 3.6.1.31). Genes: hisE (GPM19_10890, A0A7X3H199)
  1-(5-phospho-beta-D-ribosyl)-ATP + H2O = 1-(5-phospho-beta-D-ribosyl)-5'-AMP + diphosphate + H(+) [RHEA:22828]
Step 3 of 9: phosphoribosyl-AMP cyclohydrolase (EC 3.5.4.19); phosphoribosyl-ATP diphosphatase (EC 3.6.1.31). Genes: hisI (GPM19_08210, A0A7X3H0B1)
  1-(5-phospho-beta-D-ribosyl)-5'-AMP + H2O = 1-(5-phospho-beta-D-ribosyl)-5-[(5-phospho-beta-D-ribosylamino)methylideneamino]imidazole-4-carboxamide [RHEA:20049]
  1-(5-phospho-beta-D-ribosyl)-ATP + H2O = 1-(5-phospho-beta-D-ribosyl)-5'-AMP + diphosphate + H(+) [RHEA:22828]
Step 4 of 9: 1-(5-phosphoribosyl)-5-[(5-phosphoribosylamino)methylideneamino]imidazole-4-carboxamide isomerase (EC 5.3.1.16). Genes: hisA (GPM19_10540, A0A7X3KQL8)
  1-(5-phospho-beta-D-ribosyl)-5-[(5-phospho-beta-D-ribosylamino)methylideneamino]imidazole-4-carboxamide = 5-[(5-phospho-1-deoxy-D-ribulos-1-ylimino)methylamino]-1-(5-phospho-beta-D-ribosyl)imidazole-4-carboxamide [RHEA:15469]
Step 5 of 9: imidazole glycerol-phosphate synthase (EC 4.3.2.10). Genes: hisF (GPM19_10535, A0A7X3KR85)
  5-[(5-phospho-1-deoxy-D-ribulos-1-ylimino)methylamino]-1-(5-phospho-beta-D-ribosyl)imidazole-4-carboxamide + L-glutamine = D-erythro-1-(imidazol-4-yl)glycerol 3-phosphate + 5-amino-1-(5-phospho-beta-D-ribosyl)imidazole-4-carboxamide + L-glutamate + H(+) [RHEA:24793]
Step 5 of 9: imidazole glycerol-phosphate synthase (EC 4.3.2.10); glutaminase (EC 3.5.1.2). Genes: hisH (GPM19_10545, A0A7X3KQM1)
  5-[(5-phospho-1-deoxy-D-ribulos-1-ylimino)methylamino]-1-(5-phospho-beta-D-ribosyl)imidazole-4-carboxamide + L-glutamine = D-erythro-1-(imidazol-4-yl)glycerol 3-phosphate + 5-amino-1-(5-phospho-beta-D-ribosyl)imidazole-4-carboxamide + L-glutamate + H(+) [RHEA:24793]
  L-glutamine + H2O = L-glutamate + NH4(+) [RHEA:15889]
Step 6 of 9: imidazoleglycerol-phosphate dehydratase (EC 4.2.1.19). Genes: hisB (GPM19_10550, A0A7X3KRR8)
  D-erythro-1-(imidazol-4-yl)glycerol 3-phosphate = 3-(imidazol-4-yl)-2-oxopropyl phosphate + H2O [RHEA:11040]
Step 7 of 9: histidinol-phosphate transaminase (EC 2.6.1.9). Genes: hisC (GPM19_10500, A0A7X3H1F7)
  L-histidinol phosphate + 2-oxoglutarate = 3-(imidazol-4-yl)-2-oxopropyl phosphate + L-glutamate [RHEA:23744]
Step 9 of 9: histidinol dehydrogenase (EC 1.1.1.23). Genes: hisD (GPM19_01235, A0A7X3GZG5)
  L-histidinol + 2 NAD(+) + H2O = L-histidine + 2 NADH + 3 H(+) [RHEA:20641]

Not placed at a step:
Other members. Genes: hisZ (GPM19_01455, A0A7X3GXU6)
